# Insulin resistance - Phocoena phocoena (harbor porpoise)
KEGG pathway pphc04931
Organism: Phocoena phocoena (harbor porpoise) (Eukaryotes > Animals > Mammals > Artiodactyla)
Projected from a reference pathway through KEGG orthologs, so not all of it need apply to this organism.
Only part of this genome's gene assignments is listed here.
Class: Human Diseases > Endocrine and metabolic disease

Interactions and regulation (reference wiring, genes placed by orthology):
- PTPN1 group (PTPN1, PTPN11, PTPRF, 136133412 [PTPN11]) inhibits INSR.
- PTPN1 group inhibits IRS1 by dephosphorylation.
- INSR activates IRS1 by phosphorylation.
- IRS1 activates PIK3CB group (PIK3CB, PIK3CA, PIK3CD, PIK3R1, PIK3R2, PIK3R3).
- PIK3CB group activates PRKCZ.
- INS indirectly activates RPS6KA1 group (RPS6KA1, RPS6KA2, RPS6KA3, RPS6KA6).
- INS activates INSR.
- RPS6KA1 group activates PPP1CA group (PPP1CA, PPP1CC, PPP1CB, PPP1R3E, PPP1R3A, PPP1R3D, PPP1R3C, PPP1R3B) by phosphorylation.
- PPP1CA group activates GYS2/GYS1 by dephosphorylation.
- GYS2/GYS1 activates Starch.
- PRKCB inhibits INSR by phosphorylation.
- MTOR activates RPS6KB2/RPS6KB1 by phosphorylation.
- RPS6KB2/RPS6KB1 inhibits IRS1 by phosphorylation.
- GSK3B inhibits GYS2/GYS1 by phosphorylation.
- PRKAA1 group (PRKAA1, PRKAA2, PRKAB2, PRKAB1, PRKAG3, PRKAG2, PRKAG1) inhibits ACACB by phosphorylation.
- Malonyl-CoA inhibits CPT1B.
- N-Acylsphingosine activates PRKCQ/PRKCB/PRKCD and PTPA.
- PRKCQ/PRKCB/PRKCD inhibits IRS1 by phosphorylation.
- PTPA inhibits AKT1/AKT3/AKT2 by dephosphorylation.
- INS indirectly activates NR1H3/NR1H2 and SREBF1.
- INSR activates IRS2 by phosphorylation.
- IRS1 activates PIK3CB group.
- IRS2 activates PIK3CB group.
- NR1H3/NR1H2 indirectly activates SREBF1.
- SREBF1 induces expression of ACACB.
- PPP1CA group indirectly inhibits PYGL/PYGM/PYGB by dephosphorylation.
- PYGL/PYGM/PYGB indirectly activates D-Glucose.
- D-Fructose acts indirectly on PPARGC1B.
- D-Fructose indirectly activates MLXIP/MLXIPL/MLX.
- PPARGC1B activates SREBF1 and MLXIP/MLXIPL/MLX.
- MLXIP/MLXIPL/MLX induces expression of ACACB.
- D-Glucose acts indirectly on PTPA.
- PTPA activates MLXIP/MLXIPL/MLX by dephosphorylation.
- PPARGC1A activates PPARA.
- FOXO1 induces expression of PCK2/PCK1 and G6PC2/G6PC1/G6PC3.
- G6PC2/G6PC1/G6PC3 indirectly activates D-Glucose.
- PCK2/PCK1 indirectly activates D-Glucose.
- Malonyl-CoA inhibits CPT1A.
- Diacylglycerol activates PRKCE and IKBKB.
- PRKCE activates MAPK9/MAPK10/MAPK8.
- PRKCE inhibits INSR by phosphorylation.
- MAPK9/MAPK10/MAPK8 inhibits IRS2 by phosphorylation.
- IRS1 activates PIK3CB group by phosphorylation.
- PIK3CB group activates Phosphatidylinositol-3,4,5-trisphosphate.
- Phosphatidylinositol-3,4,5-trisphosphate activates PDPK1.
- PDPK1 activates AKT1/AKT3/AKT2 by phosphorylation.
- AKT1/AKT3/AKT2 activates NOS3 by phosphorylation.
- AKT1/AKT3/AKT2 inhibits GSK3B and FOXO1 by phosphorylation.
- NOS3 activates Nitric oxide.
- GYS2/GYS1 activates (Gal)3 (GlcNAc)4 (Man)3.
- PTEN inhibits Phosphatidylinositol-3,4,5-trisphosphate by dephosphorylation.
- CRTC2 activates CREB1 group (CREB1, CREB3L4, CREB3L3, CREB3, CREB3L1, CREB3L2, CREB5).
- CREB1 group indirectly activates PPARGC1A.
- IL6 indirectly activates STAT3.
- STAT3 induces expression of SOCS3.
- SOCS3 indirectly inhibits IRS1.
- Nitric oxide inhibits IRS1.
- TNF activates TNFRSF1A.
- TNFRSF1A indirectly activates MAPK9/MAPK10/MAPK8 and IKBKB.
- IKBKB phosphorylates NFKBIA.
- IKBKB inhibits IRS1 by phosphorylation.
- NFKBIA dissociates from NFKB1/RELA.
- NFKB1/RELA indirectly activates NOS3.
- NFKB1/RELA induces expression of IL6 and TNF.
- NOS3 indirectly activates Nitric oxide.
- MAPK9/MAPK10/MAPK8 inhibits IRS1 by phosphorylation.
- SOCS3 acts indirectly on SREBF1.
- SOCS3 inhibits IRS1 and IRS2.
- SREBF1 indirectly inhibits IRS2.
- IKBKB inhibits IRS2 by phosphorylation.

Genes:
- PYGL (136118091): glycogen phosphorylase [K00688; EC 2.4.1.1]
- PYGM (136126281): glycogen phosphorylase [K00688; EC 2.4.1.1]
- PYGB (136135019): glycogen phosphorylase [K00688; EC 2.4.1.1]
- GYS2 (136130333): glycogen synthase [K00693; EC 2.4.1.11]
- GYS1 (136140972): glycogen synthase [K00693; EC 2.4.1.11]
- GFPT2 (136119945): glutamine---fructose-6-phosphate transaminase (isomerizing) [K00820; EC 2.6.1.16]
- GFPT1 (136133436): glutamine---fructose-6-phosphate transaminase (isomerizing) [K00820; EC 2.6.1.16]
- PIK3CB (136121894): phosphatidylinositol-4,5-bisphosphate 3-kinase catalytic subunit alpha/beta/delta [K00922; EC 2.7.1.153]
- PIK3CA (136122218): phosphatidylinositol-4,5-bisphosphate 3-kinase catalytic subunit alpha/beta/delta [K00922; EC 2.7.1.153]
- PIK3CD (136137001): phosphatidylinositol-4,5-bisphosphate 3-kinase catalytic subunit alpha/beta/delta [K00922; EC 2.7.1.153]
- G6PC2 (136126056): glucose-6-phosphatase [K01084; EC 3.1.3.9]
- G6PC1 (136138496): glucose-6-phosphatase [K01084; EC 3.1.3.9]
- G6PC3 (136138660): glucose-6-phosphatase [K01084; EC 3.1.3.9]
- PTEN (136136682): phosphatidylinositol-3,4,5-trisphosphate 3-phosphatase and dual-specificity protein phosphatase PTEN [K01110; EC 3.1.3.16, 3.1.3.48, 3.1.3.67]
- PCK2 (136118016): phosphoenolpyruvate carboxykinase (GTP) [K01596; EC 4.1.1.32]
- PCK1 (136134346): phosphoenolpyruvate carboxykinase (GTP) [K01596; EC 4.1.1.32]
- ACACB (136132437): acetyl-CoA carboxylase / biotin carboxylase 2 [K01946; EC 6.4.1.2, 6.3.4.14, 2.1.3.15]
- NFKB1 (136123425): nuclear factor NF-kappa-B p105 subunit [K02580]
- PIK3R1 (136120986): phosphoinositide-3-kinase regulatory subunit alpha/beta/delta [K02649]
- PIK3R2 (136121133): phosphoinositide-3-kinase regulatory subunit alpha/beta/delta [K02649]
- PIK3R3 (136139988): phosphoinositide-3-kinase regulatory subunit alpha/beta/delta [K02649]
- GSK3B (136122492): glycogen synthase kinase 3 beta [K03083; EC 2.7.11.26]
- TNF (136130037): (RefSeq) tumor necrosis factor [K03156]
- TNFRSF1A (136130956): (RefSeq) tumor necrosis factor receptor superfamily member 1A [K03158]
- RPS6KA1 (136120760): ribosomal protein S6 kinase alpha-1/2/3/6 [K04373; EC 2.7.11.1]
- RPS6KA2 (136131949): ribosomal protein S6 kinase alpha-1/2/3/6 [K04373; EC 2.7.11.1]
- RPS6KA3 (136142425): ribosomal protein S6 kinase alpha-1/2/3/6 [K04373; EC 2.7.11.1]
- RPS6KA6 (136142495): ribosomal protein S6 kinase alpha-1/2/3/6 [K04373; EC 2.7.11.1]
- MAPK9 (136120654): mitogen-activated protein kinase 8/9/10 (c-Jun N-terminal kinase) [K04440; EC 2.7.11.24]
- MAPK10 (136123458): mitogen-activated protein kinase 8/9/10 (c-Jun N-terminal kinase) [K04440; EC 2.7.11.24]
- MAPK8 (136136253): mitogen-activated protein kinase 8/9/10 (c-Jun N-terminal kinase) [K04440; EC 2.7.11.24]
- AKT1 (136118632): RAC serine/threonine-protein kinase [K04456; EC 2.7.11.1]
- AKT3 (136136354): RAC serine/threonine-protein kinase [K04456; EC 2.7.11.1]
- AKT2 (136141045): RAC serine/threonine-protein kinase [K04456; EC 2.7.11.1]
- INS (136126649): (RefSeq) insulin [K04526]
- INSR (136120993): insulin receptor [K04527; EC 2.7.10.1]
- RPS6KB2 (136126301): ribosomal protein S6 kinase beta [K04688; EC 2.7.11.1]
- RPS6KB1 (136138902): ribosomal protein S6 kinase beta [K04688; EC 2.7.11.1]
- STAT3 (136139003): signal transducer and activator of transcription 3 [K04692]
- SOCS3 (136138554): suppressor of cytokine signaling 3 [K04696]
- NFKBIA (136117989): NF-kappa-B inhibitor alpha [K04734]
- RELA (136127446): transcription factor p65 [K04735]
- IL6 (136128097): (RefSeq) interleukin-6 isoform X1 [K05405]
- PTPRF (136136167): receptor-type tyrosine-protein phosphatase F [K05695; EC 3.1.3.48]
- PTPN1 (136134673): tyrosine-protein phosphatase non-receptor type 1 [K05696; EC 3.1.3.48]
- CREB1 (136125547): cyclic AMP-responsive element-binding protein 1 [K05870]
- PRKCD (136129854): novel protein kinase C delta type [K06068; EC 2.7.11.13]
- 136128251: platelet glycoprotein 4 [K06259]
- PPP1CA (136127216): serine/threonine-protein phosphatase PP1 catalytic subunit [K06269; EC 3.1.3.16]
- PPP1CC (136132745): serine/threonine-protein phosphatase PP1 catalytic subunit [K06269; EC 3.1.3.16]
- PPP1CB (136133508): serine/threonine-protein phosphatase PP1 catalytic subunit [K06269; EC 3.1.3.16]
- PDPK1 (136134652): 3-phosphoinositide dependent protein kinase-1 [K06276; EC 2.7.11.1]
- IRS2 (136137568): insulin receptor substrate 2 [K07187]
- PPP1R3E (136119415): protein phosphatase 1 regulatory subunit 3A/B/C/D/E [K07189]
- PPP1R3A (136128378): protein phosphatase 1 regulatory subunit 3A/B/C/D/E [K07189]
- PPP1R3D (136135688): protein phosphatase 1 regulatory subunit 3A/B/C/D/E [K07189]
- PPP1R3C (136136293): protein phosphatase 1 regulatory subunit 3A/B/C/D/E [K07189]
- PPP1R3B (136141890): protein phosphatase 1 regulatory subunit 3A/B/C/D/E [K07189]
- SLC2A4 (136138079): MFS transporter, SP family, solute carrier family 2 (facilitated glucose transporter), member 4 [K07191]
- SREBF1 (136138378): sterol regulatory element-binding transcription factor 1 [K07197]
- PRKAA1 (136121676): 5'-AMP-activated protein kinase, catalytic alpha subunit [K07198; EC 2.7.11.31]
- PRKAA2 (136138806): 5'-AMP-activated protein kinase, catalytic alpha subunit [K07198; EC 2.7.11.31]
- PRKAB2 (136127057): 5'-AMP-activated protein kinase, regulatory beta subunit [K07199]
- PRKAB1 (136132836): 5'-AMP-activated protein kinase, regulatory beta subunit [K07199]
- PRKAG3 (136125792): 5'-AMP-activated protein kinase, regulatory gamma subunit [K07200]
- PRKAG2 (136128240): 5'-AMP-activated protein kinase, regulatory gamma subunit [K07200]
- PRKAG1 (136130844): 5'-AMP-activated protein kinase, regulatory gamma subunit [K07200]
- FOXO1 (136137478): forkhead box protein O1 [K07201]
- PPARGC1A (136123383): alpha peroxisome proliferator-activated receptor gamma coactivator 1-alpha [K07202]
- MTOR (136123072): serine/threonine-protein kinase mTOR [K07203; EC 2.7.11.1]
- IKBKB (136141826): inhibitor of nuclear factor kappa-B kinase subunit beta [K07209; EC 2.7.11.10]
- PTPN11 (136132637): tyrosine-protein phosphatase non-receptor type 11 [K07293; EC 3.1.3.48]
- 136133412: tyrosine-protein phosphatase non-receptor type 11 [K07293; EC 3.1.3.48]
- PPARA (136130766): peroxisome proliferator-activated receptor alpha [K07294]
- SLC2A1 (136120150): MFS transporter, SP family, solute carrier family 2 (facilitated glucose transporter), member 1 [K07299]
- SLC2A2 (136122875): MFS transporter, SP family, solute carrier family 2 (facilitated glucose transporter), member 2 [K07593]
- NR1H2 (136140440): liver X receptor beta [K08535]
- NR1H3 (136126362): liver X receptor alpha [K08536]
- SLC27A1 (136121192): solute carrier family 27 (fatty acid transporter), member 1/4 [K08745; EC 6.2.1.-]
- SLC27A4 (136124069): solute carrier family 27 (fatty acid transporter), member 1/4 [K08745; EC 6.2.1.-]
- SLC27A2 (136117952): solute carrier family 27 (fatty acid transporter), member 2 [K08746; EC 6.2.1.-, 6.2.1.3]
- SLC27A5 (136140717): solute carrier family 27 (fatty acid transporter), member 5 [K08748; EC 6.2.1.7]
- CPT1A (136126837): carnitine O-palmitoyltransferase 1, liver isoform [K08765; EC 2.3.1.21]
- SLC27A3 (136131414): solute carrier family 27 (fatty acid transporter), member 3 [K08772; EC 6.2.1.-]
- CREB5 (136128131): cyclic AMP-responsive element-binding protein 5 [K09047]
- CREB3L4 (136121119): cyclic AMP-responsive element-binding protein 3 [K09048]
- CREB3L3 (136121305): cyclic AMP-responsive element-binding protein 3 [K09048]
- CREB3 (136124848): cyclic AMP-responsive element-binding protein 3 [K09048]
- CREB3L1 (136126798): cyclic AMP-responsive element-binding protein 3 [K09048]
- CREB3L2 (136128143): cyclic AMP-responsive element-binding protein 3 [K09048]
- MLXIP (136132749): MAX-like protein X [K09113]
- MLXIPL (136134808): MAX-like protein X [K09113]
- MLX (136138159): MAX-like protein X [K09113]
- AGT (136136333): (RefSeq) angiotensinogen [K09821]
- NOS3 (136127814): nitric-oxide synthase, endothelial [K13242; EC 1.14.13.39]
- IRS1 (136125863): insulin receptor substrate 1 [K16172]
- CRTC2 (136126307): CREB-regulated transcription coactivator 2 [K16333]
- PTPA (136124262): serine/threonine-protein phosphatase 2A activator [K17605]
- TBC1D4 (136137442): TBC1 domain family member 4 [K17902]
- PPARGC1B (136120617): peroxisome proliferator-activated receptor gamma coactivator 1-beta [K17962]
- PRKCE (136133908): novel protein kinase C epsilon type [K18050; EC 2.7.11.13]
- PRKCQ (136142360): novel protein kinase C theta type [K18052; EC 2.7.11.13]
- PRKCZ (136135608): atypical protein kinase C zeta type [K18952; EC 2.7.11.13]
- CPT1B (136130771): carnitine O-palmitoyltransferase 1, muscle isoform [K19523; EC 2.3.1.21]
- PRKCB (136134693): classical protein kinase C beta type [K19662; EC 2.7.11.13]
